S-adenosyl-L-methionine biosynthesis in Campylobacter armoricus

Class: Amino-acid biosynthesis. Proteins placed by automatic annotation (unreviewed entries).

Other members. Genes: metK (CARM_1067, A0A7L5I724)
